Protein translocation > chloroplast > thylakoid membrane Tat translocation system > component Tha4
Actinidia chinensis, MapMan bin assignment (PLAZA 5.0)

Identifier: 23.1.6.2
Parent bin: Protein translocation > chloroplast > thylakoid membrane Tat translocation system

Genes assigned to this bin (1):
- Actinidia32805
